# RNA processing > pre-mRNA splicing > U2-type-intron-specific major spliceosome

Organism: Tripterygium wilfordii
Source: MapMan bin assignment (PLAZA 5.0)

RNA processing > pre-mRNA splicing > U2-type-intron-specific major spliceosome > U1 small nuclear ribonucleoprotein particle (snRNP) (20):
TWI09G1640 TWI12G1034 TWI14G0352 TWI14G0395 TWI18G0605 TWI18G0730 TWI23G0547 TWI23G0687 TWI36G0907 TWI36G1378 TWI39G0188 TWI53G0095 TWI53G0963 TWI53G1345 TWI56G0554 TWI59G0753 TWI73G1158 TWI74G1493 TWI75G0297 TWI79G0175

RNA processing > pre-mRNA splicing > U2-type-intron-specific major spliceosome > U2 small nuclear ribonucleoprotein particle (snRNP) (34):
TWI09G0181, TWI09G0303, TWI14G0523, TWI14G0757, TWI23G0442, TWI23G0972, TWI31G1104, TWI32G0518, TWI36G1055, TWI38G0184, TWI38G0828, TWI38G2081, TWI39G0360, TWI39G0964, TWI53G0754, TWI53G1177, TWI53G1374, TWI56G0915, TWI59G0520, TWI63G0503, TWI63G1386, TWI63G1817, TWI73G1274, TWI74G0641, TWI74G1116,
TWI74G1222, TWI75G0350, TWI75G0655, TWI75G0967, TWI75G1441, TWI77G0099, TWI77G0549, TWI79G0111, TWI79G0842

RNA processing > pre-mRNA splicing > U2-type-intron-specific major spliceosome > U4/U6 small nuclear ribonucleoprotein particle (snRNP) (10):
- TWI15G0058
- TWI32G1036
- TWI38G0009
- TWI53G1874
- TWI63G0307
- TWI74G0062
- TWI74G0834
- TWI75G1526
- TWI77G0371
- TWI81G0997

RNA processing > pre-mRNA splicing > U2-type-intron-specific major spliceosome > U5 small nuclear ribonucleoprotein particle (snRNP) (9):
TWI15G0703 TWI34G0205 TWI36G0299 TWI36G1653 TWI36G1675 TWI63G1046 TWI63G1100 TWI75G1620 TWI75G1835

RNA processing > pre-mRNA splicing > U2-type-intron-specific major spliceosome > U4/U6 U5 small nuclear ribonucleoprotein particle (snRNP) (4):
- TWI56G1463
- TWI32G0742
- TWI36G1229
- TWI38G0009

Identifier: 16.2.1
Parent bin: RNA processing > pre-mRNA splicing
Child terms with annotated genes: RNA processing > pre-mRNA splicing > U2-type-intron-specific major spliceosome > U1 small nuclear ribonucleoprotein particle (snRNP) (20); RNA processing > pre-mRNA splicing > U2-type-intron-specific major spliceosome > U2 small nuclear ribonucleoprotein particle (snRNP) (34); RNA processing > pre-mRNA splicing > U2-type-intron-specific major spliceosome > U4/U6 small nuclear ribonucleoprotein particle (snRNP) (10); RNA processing > pre-mRNA splicing > U2-type-intron-specific major spliceosome > U5 small nuclear ribonucleoprotein particle (snRNP) (9); RNA processing > pre-mRNA splicing > U2-type-intron-specific major spliceosome > U4/U6 U5 small nuclear ribonucleoprotein particle (snRNP) (4)
